Trehalose biosynthesis in Buttiauxella brennerae ATCC 51605

Class: Glycan biosynthesis. Proteins placed by automatic annotation (unreviewed entries).

Member: alpha,alpha-trehalose-phosphate synthase (UDP-forming) (EC 2.4.1.15). Genes: M975_2102 (A0A1B7IR47)
  D-glucose 6-phosphate + UDP-alpha-D-glucose = alpha,alpha-trehalose 6-phosphate + UDP + H(+) [RHEA:18889]
Member: trehalose-phosphatase (EC 3.1.3.12). Genes: M975_2103 (A0A1B7IR74)
  alpha,alpha-trehalose 6-phosphate + H2O = alpha,alpha-trehalose + phosphate [RHEA:23420]
